Organism: Streptococcus suis BM407. Proteins placed by automatic annotation (unreviewed entries).

Member: UDP-N-acetylglucosamine diphosphorylase (EC 2.7.7.23); glucosamine-1-phosphate N-acetyltransferase (EC 2.3.1.157). Genes: gcaD (SSUBM407_1474, A0A0H3MX45)
  N-acetyl-alpha-D-glucosamine 1-phosphate + UTP + H(+) = UDP-N-acetyl-alpha-D-glucosamine + diphosphate [RHEA:13509]
  alpha-D-glucosamine 1-phosphate + acetyl-CoA = N-acetyl-alpha-D-glucosamine 1-phosphate + CoA + H(+) [RHEA:13725]

Pathway: LPS lipid A biosynthesis (bacterial outer membrane biogenesis) in Streptococcus suis BM407.
